Glycerol degradation via glycerol kinase pathway in Treponema bryantii

Class: Polyol metabolism. Proteins placed by automatic annotation (unreviewed entries).

Sub-pathway: sn-glycerol 3-phosphate from glycerol
Step 1 of 1: glycerol kinase (EC 2.7.1.30). Genes: glpK (SAMN04487977_101180, A0A1H9A2E6), glpK (SAMN04487775_10817, A0A1I3M2S8)
  glycerol + ATP = sn-glycerol 3-phosphate + ADP + H(+) [RHEA:21644]
